Organism: Mionectes macconnelli. Proteins placed by automatic annotation (unreviewed entries).

Sub-pathway: FAD from FMN
Step 1 of 1: FAD synthase (EC 2.7.7.2). Genes: Flad1 (MIOMAC_R03622, A0A7K5KH19)
  FMN + ATP + H(+) = FAD + diphosphate [RHEA:17237]

Pathway: FAD biosynthesis (cofactor biosynthesis) in Mionectes macconnelli.
